MapMan bin: Nucleotide metabolism > deoxynucleotides > biosynthesis
Species: Triticum dicoccoides
Database: MapMan bin assignment (PLAZA 5.0)
Identifier: 6.3.1
Parent bin: Nucleotide metabolism > deoxynucleotides
Child terms with annotated genes: Nucleotide metabolism > deoxynucleotides > biosynthesis > ribonucleoside-diphosphate reductase heterodimer (5); Nucleotide metabolism > deoxynucleotides > biosynthesis > thymidylate synthase (2)

Nucleotide metabolism > deoxynucleotides > biosynthesis > ribonucleoside-diphosphate reductase heterodimer (5):
LOC119318408, LOC119323951, LOC119328482, LOC119336372, LOC119336449

Nucleotide metabolism > deoxynucleotides > biosynthesis > thymidylate synthase (2):
LOC119366109, LOC119356870
